AA12G00072 targets
Aethionema arabicum, PlantRegMap

Method: promoter scan with the factor's binding motif, no further support

Genes with the motif in their promoter (1606):
AA15G00155, AA6G00332, AA26G00371, AA40G00258, AA26G00763, AA40G00102, AA21G00183, AA31G00333, AA17G00079, AA57G00085, AA31G00092, AA118G00045, AA46G00002, AA10G00129, AA11G00025, AA56G00090, AA10G00226, AA56G00039, AA10G00223, AA9G00146, AA54G00028, AA119G00017, AA3G00067, AA31G00724, AA26G00345,
AA53G00392, AA39G00024, AA87G00148, AA33G00205, AA87G00319, AA81G00062, AA10G00304, AA38G00056, AA57G00141, AA21G00349, AA28G00009, AA57G00041, AA6G00290, AA61G00072, AA83G00011, AA26G00576, AA57G00264, AA118G00067, AA160G00007, AA31G00434, AA54G00002, AA41G00023, AA44G00250, AA3G00149, AA31G00748,
AA26G00350, AA44G00661, AA53G01171, AA134G00016, AA19G00273, AA31G00120, AA91G00005, AA18G00020, AA46G00034, AA39G00446, AA31G00476, AA39G00652, AA9G00165, AA4G00002, AA118G00028, AA44G00364, AA102G00220, AA22G00042, AA18G00161, AA57G00101, AA32G00158, AA65G00204, AA39G00101, AA39G00711, AA25G00135,
AA285G00002, AA25G00008, AA15G00288, AA33G00192, AA12G00206, AA57G00212, AA26G00420, AA118G00014, AA32G00356, AA32G00984, AA39G00170, AA3G00004, AA102G00247, AA5G00077, AA87G00198, AA61G00534, AA4G00046, AA8G00265, AA5G00101, AA148G00001, AA219G00009, AA25G00075, AA1290G00001, AA65G00111, AA87G00315,
AA39G00421, AA40G00394, AA1G00146, AA231G00012, AA10G00126, AA96G00042, AA39G00543, AA40G00428, AA15G00144, AA35G00055, AA40G00049, AA53G01409, AA31G00022, AA32G01168, AA26G00376, AA15G00069, AA32G00168, AA57G00445, AA61G00433, AA6G00299, AA33G00044, AA168G00039, AA32G00791, AA40G00150, AA60G00096,
AA342G00001, AA8G00054, AA123G00101, AA36G00013, AA205G00006, AA10G00017, AA44G00269, AA9G00093, AA116G00006, AA53G00332, AA44G00175, AA123G00042, AA198G00026, AA15G00039, AA10G00099, AA31G00184, AA32G00475, AA5G00199, AA104G00007, AA99G00003, AA33G00354, AA116G00011, AA39G00009, AA32G01073, AA65G00094,
AA6G00144, AA46G00204, AA40G00261, AA17G00134, AA41G00022, AA44G00568, AA235G00003, AA26G00342, AA21G00330, AA49G00026, AA53G01168, AA332G00005, AA40G00425, AA93G00266, AA53G01016, AA43G00081, AA39G00189, AA31G00179, AA462G00003, AA31G00116, AA57G00272, AA375G00001, AA44G00625, AA87G00103, AA15G00142,
AA32G00224, AA56G00019, AA30G00273, AA26G00494, AA53G00473, AA131G00061, AA61G00176, AA53G00771, AA496G00003, AA57G00323, AA142G00002, AA61G00526, AA44G00419, AA102G00051, AA54G00178, AA18G00068, AA39G00397, AA97G00034, AA44G00359, AA21G00455, AA54G00356, AA53G00235, AA290G00002, AA18G00114, AA30G00028,
AA61G00377, AA102G00208, AA61G00489, AA13G00046, AA2G00090, AA12G00060, AA49G00035, AA20G00094, AA554G00006, AA57G00208, AA244G00006, AA39G00191, AA61G00670, AA74G00003, AA46G00215, AA18G00059, AA31G00093, AA1972G00001, AA6G00006, AA124G00009, AA96G00015, AA1938G00001, AA93G00193, AA40G00397, AA14G00062,
AA14G00042, AA33G00218, AA26G00081, AA123G00091, AA53G01232, AA55G00057, AA32G00630, AA33G00353, AA15G00071, AA3G00163, AA46G00203, AA26G00129, AA10G00315, AA59G00017, AA101G00010, AA8G00095, AA23G00072, AA102G00194, AA53G00505, AA102G00052, AA32G00479, AA55G00015, AA26G00541, AA31G00023, AA19G00300,
AA679G00002, AA15G00126, AA37G00092, AA9G00082, AA3G00041, AA24G00035, AA4G00233, AA39G00444, AA8G00043, AA36G00056, AA61G00644, AA12G00133, AA11G00058, AA3G00262, AA62G00005, AA32G01176, AA12G00004, AA35G00025, AA16G00112, AA10G00072, AA79G00028, AA40G00534, AA39G00443, AA53G01285, AA13G00117,
AA19G00038, AA102G00341, AA19G00328, AA28G00026, AA18G00156, AA1G00035, AA53G01383, AA91G00004, AA395G00002, AA17G00126, AA54G00379, AA48G00010, AA87G00334, AA75G00036, AA54G00260, AA32G01131, AA26G00709, AA3G00259, AA8G00179, AA44G00505, AA61G00046, AA19G00210, AA15G00257, AA38G00092, AA20G00025,
AA10G00465, AA2G00040, AA24G00045, AA1G00022, AA8G00330, AA40G00588, AA16G00014, AA4G00132, AA27G00055, AA67G00020, AA37G00148, AA40G00472, AA15G00238, AA20G00090, AA89G00051, AA37G00036, AA33G00160, AA5G00167, AA32G01169, AA44G00224, AA5G00198, AA54G00407, AA14G00073, AA30G00339, AA19G00174,
AA1G00096, AA39G00375, AA32G00008, AA289G00004, AA26G00478, AA44G00648, AA39G00385, AA53G00622, AA19G00180, AA181G00004, AA156G00004, AA57G00209, AA9G00004, AA40G00450, AA15G00194, AA102G00015, AA61G00004, AA29G00007, AA32G00938, AA61G00324, AA39G00790, AA8G00104, AA139G00004, AA732G00001, AA54G00029,
AA61G00669, AA61G00615, AA102G00251, AA163G00011, AA39G00626, AA31G00858, AA26G00221, AA10G00292, AA272G00001, AA27G00020, AA312G00011, AA32G00267, AA61G00086, AA10G00464, AA102G00214, AA268G00004, AA8G00013, AA87G00047, AA17G00098, AA18G00218, AA60G00282, AA31G00737, AA11G00073, AA196G00004, AA44G00336,
AA53G01115, AA40G00435, AA36G00034, AA32G01111, AA10G00042, AA276G00003, AA40G00427, AA61G00500, AA102G00131, AA123G00060, AA6G00118, AA61G00520, AA185G00006, AA21G00233, AA33G00016, AA32G01029, AA110G00014, AA89G00046, AA32G00428, AA26G00517, AA26G00044, AA26G00099, AA4G00010, AA32G00114, AA32G01088,
AA189G00002, AA32G00243, AA279G00002, AA31G00666, AA9G00080, AA21G00010, AA11G00143, AA53G00437, AA65G00285, AA65G00341, AA83G00021, AA53G01393, AA8G00097, AA1643G00001, AA85G00018, AA369G00004, AA31G00135, AA96G00043, AA102G00225, AA61G00163, AA39G00084, AA16G00133, AA26G00708, AA87G00301, AA26G00540,
AA4G00260, AA123G00037, AA40G00337, AA44G00004, AA32G01215, AA53G01126, AA13G00136, AA106G00006, AA12G00105, AA53G01231, AA53G00516, AA1455G00002, AA32G00162, AA30G00071, AA61G00685, AA3G00077, AA53G01019, AA11G00057, AA20G00099, AA9G00148, AA65G00370, AA53G00339, AA6G00080, AA23G00101, AA27G00061,
AA369G00005, AA33G00011, AA32G00409, AA26G00596, AA61G00160, AA55G00012, AA6G00341, AA19G00343, AA198G00006, AA102G00014, AA33G00183, AA61G00123, AA54G00132, AA32G01004, AA21G00540, AA172G00009, AA271G00008, AA123G00043, AA6G00307, AA4G00232, AA17G00111, AA93G00119, AA96G00087, AA606G00004, AA65G00286,
AA2G00209, AA32G00160, AA13G00005, AA40G00087, AA18G00004, AA25G00056, AA15G00310, AA1332G00001, AA40G00554, AA54G00293, AA53G00695, AA40G00631, AA107G00006, AA1628G00001, AA87G00312, AA29G00082, AA29G00336, AA61G00177, AA39G00605, AA586G00002, AA74G00028, AA60G00134, AA39G00550, AA10G00307, AA996G00002,
AA35G00022, AA61G00089, AA26G00108, AA53G00570, AA40G00222, AA31G00606, AA31G00425, AA93G00075, AA32G00159, AA21G00559, AA37G00097, AA12G00066, AA53G01221, AA32G00617, AA15G00322, AA29G00195, AA40G00238, AA143G00004, AA53G01258, AA19G00472, AA347G00001, AA33G00348, AA30G00046, AA53G00575, AA96G00110,
AA21G00447, AA27G00014, AA32G01142, AA53G01321, AA65G00060, AA54G00245, AA3G00272, AA237G00004, AA87G00253, AA133G00008, AA10G00329, AA5G00181, AA119G00018, AA96G00132, AA30G00350, AA51G00036, AA12G00096, AA39G00369, AA87G00072, AA57G00152, AA262G00003, AA39G00384, AA2G00111, AA61G00635, AA57G00333,
AA15G00061, AA54G00085, AA54G00079, AA61G00027, AA29G00177, AA39G00671, AA15G00200, AA39G00445, AA39G00500, AA198G00005, AA29G00067, AA1G00070, AA44G00355, AA44G00039, AA176G00005, AA59G00019, AA38G00061, AA13G00039, AA53G00217, AA394G00008, AA53G00730, AA44G00166, AA75G00002, AA54G00116, AA60G00260,
AA26G00387, AA32G00927, AA246G00005, AA2G00083, AA16G00087, AA1165G00001, AA102G00004, AA102G00106, AA33G00217, AA1G00085, AA3G00161, AA21G00053, AA439G00001, AA96G00107, AA1G00044, AA35G00009, AA10G00439, AA53G00717, AA53G01224, AA46G00017, AA61G00426, AA228G00007, AA4G00090, AA15G00070, AA75G00011,
AA32G00501, AA31G00229, AA29G00227, AA40G00221, AA15G00154, AA18G00019, AA69G00006, AA15G00268, AA32G00863, AA60G00202, AA9G00109, AA2G00194, AA19G00351, AA18G00243, AA32G01200, AA25G00160, AA26G00359, AA33G00338, AA29G00193, AA21G00477, AA78G00028, AA32G00622, AA73G00003, AA12G00172, AA87G00248,
AA25G00059, AA32G00220, AA44G00431, AA198G00023, AA57G00493, AA39G00688, AA35G00072, AA118G00053, AA36G00012, AA148G00002, AA51G00033, AA21G00045, AA7G00097, AA16G00093, AA60G00182, AA455G00001, AA37G00109, AA320G00005, AA12G00128, AA183G00004, AA37G00029, AA10G00224, AA11G00068, AA43G00102, AA26G00732,
AA1538G00001, AA123G00081, AA8G00036, AA11G00083, AA26G00622, AA87G00273, AA40G00072, AA39G00530, AA6G00325, AA11G00042, AA106G00015, AA19G00191, AA57G00262, AA73G00010, AA137G00003, AA1105G00001, AA118G00063, AA96G00109, AA42G00046, AA37G00134, AA15G00236, AA20G00070, AA61G00252, AA50G00024, AA44G00016,
AA164G00003, AA245G00010, AA39G00469, AA134G00008, AA16G00062, AA33G00029, AA288G00007, AA102G00342, AA31G00632, AA33G00129, AA47G00013, AA78G00034, AA24G00032, AA21G00105, AA26G00700, AA4G00208, AA31G00687, AA287G00003, AA19G00019, AA93G00187, AA40G00457, AA26G00002, AA87G00186, AA69G00011, AA44G00691,
AA57G00001, AA21G00035, AA53G00733, AA26G00378, AA34G00012, AA46G00182, AA7G00065, AA53G01170, AA81G00037, AA39G00058, AA32G00105, AA57G00187, AA351G00003, AA43G00001, AA54G00143, AA81G00067, AA31G00774, AA21G00549, AA26G00736, AA12G00162, AA61G00539, AA996G00003, AA53G01401, AA39G00463, AA93G00191,
AA44G00217, AA121G00013, AA48G00030, AA9G00081, AA39G00014, AA44G00567, AA37G00157, AA67G00037, AA61G00050, AA37G00011, AA61G00295, AA60G00114, AA447G00004, AA93G00256, AA3G00203, AA12G00091, AA27G00216, AA21G00390, AA53G00814, AA19G00242, AA54G00221, AA21G00379, AA124G00001, AA96G00054, AA61G00372,
AA69G00026, AA134G00043, AA5G00108, AA45G00022, AA61G00094, AA39G00489, AA32G00755, AA673G00001, AA40G00245, AA56G00078, AA81G00056, AA123G00041, AA10G00438, AA96G00106, AA26G00538, AA31G00171, AA119G00012, AA32G00558, AA45G00013, AA14G00093, AA53G00285, AA14G00071, AA32G00444, AA4G00205, AA30G00117,
AA53G00001, AA59G00018, AA57G00273, AA44G00714, AA54G00348, AA27G00196, AA33G00206, AA11G00075, AA6G00304, AA312G00005, AA61G00170, AA102G00060, AA12G00218, AA39G00717, AA15G00157, AA29G00302, AA21G00167, AA17G00074, AA43G00014, AA2G00210, AA87G00328, AA61G00686, AA82G00020, AA96G00102, AA87G00134,
AA53G01050, AA54G00434, AA33G00030, AA289G00003, AA7G00083, AA102G00207, AA21G00292, AA26G00068, AA61G00558, AA65G00283, AA38G00012, AA131G00072, AA15G00272, AA87G00078, AA54G00103, AA61G00629, AA128G00008, AA102G00210, AA61G00085, AA39G00491, AA15G00188, AA3G00071, AA15G00265, AA13G00084, AA6G00190,
AA33G00203, AA43G00027, AA60G00079, AA32G00543, AA23G00016, AA53G00356, AA22G00047, AA53G00732, AA123G00047, AA31G00600, AA31G00435, AA40G00571, AA46G00107, AA53G00240, AA55G00050, AA89G00031, AA32G00955, AA33G00161, AA102G00282, AA26G00674, AA44G00498, AA4G00125, AA57G00126, AA25G00034, AA8G00217,
AA30G00033, AA370G00001, AA60G00034, AA76G00014, AA44G00483, AA19G00170, AA31G00142, AA96G00025, AA53G01433, AA60G00006, AA3G00221, AA33G00195, AA37G00089, AA39G00190, AA6G00220, AA8G00048, AA21G00282, AA35G00066, AA31G00176, AA198G00025, AA102G00213, AA30G00165, AA112G00003, AA711G00001, AA15G00102,
AA168G00044, AA54G00364, AA40G00269, AA31G00310, AA47G00010, AA53G00007, AA39G00736, AA53G00767, AA32G00559, AA32G01154, AA15G00119, AA17G00067, AA6G00125, AA53G01270, AA26G00343, AA60G00127, AA26G00043, AA32G00157, AA30G00323, AA61G00537, AA123G00007, AA32G00266, AA74G00023, AA35G00006, AA39G00178,
AA79G00036, AA125G00010, AA420G00005, AA61G00399, AA53G01117, AA50G00055, AA367G00004, AA15G00115, AA39G00760, AA1G00045, AA22G00021, AA78G00002, AA102G00185, AA31G00872, AA57G00468, AA21G00483, AA10G00171, AA557G00001, AA67G00030, AA29G00113, AA9G00205, AA40G00196, AA32G01235, AA302G00002, AA18G00138,
AA39G00462, AA32G00650, AA39G00344, AA740G00002, AA87G00257, AA32G00429, AA33G00013, AA60G00206, AA13G00105, AA2G00188, AA87G00112, AA3G00220, AA93G00084, AA57G00362, AA27G00063, AA10G00048, AA26G00379, AA57G00382, AA17G00004, AA44G00213, AA53G01223, AA40G00423, AA18G00061, AA29G00303, AA33G00086,
AA40G00111, AA91G00002, AA54G00200, AA96G00108, AA198G00020, AA53G01244, AA16G00023, AA606G00002, AA26G00804, AA32G00855, AA43G00035, AA37G00038, AA15G00171, AA123G00040, AA84G00016, AA53G00581, AA29G00192, AA40G00552, AA39G00253, AA39G00453, AA75G00006, AA26G00699, AA1980G00002, AA21G00264, AA65G00028,
AA151G00009, AA43G00114, AA4G00312, AA56G00031, AA53G00640, AA26G00130, AA499G00003, AA32G00734, AA32G00867, AA61G00390, AA57G00241, AA62G00006, AA57G00398, AA31G00773, AA26G00144, AA30G00140, AA38G00011, AA9G00105, AA60G00165, AA31G00560, AA32G00751, AA352G00002, AA32G00659, AA53G01290, AA123G00044,
AA37G00188, AA40G00652, AA65G00096, AA858G00005, AA39G00180, AA26G00295, AA40G00225, AA1G00172, AA18G00064, AA33G00050, AA1G00111, AA57G00200, AA1G00122, AA32G00639, AA44G00064, AA32G00464, AA27G00068, AA53G00520, AA39G00802, AA85G00019, AA39G00499, AA60G00099, AA31G00188, AA33G00279, AA18G00050,
AA40G00080, AA10G00172, AA18G00223, AA32G00012, AA39G00368, AA31G00767, AA13G00066, AA32G00001, AA6G00249, AA40G00336, AA40G00362, AA134G00004, AA263G00002, AA1332G00002, AA93G00016, AA134G00002, AA10G00146, AA21G00036, AA41G00051, AA53G00304, AA16G00109, AA39G00317, AA32G00156, AA27G00042, AA21G00230,
AA32G01003, AA4G00130, AA21G00160, AA44G00065, AA53G00231, AA44G00442, AA123G00039, AA123G00087, AA1584G00001, AA32G00026, AA87G00313, AA21G00252, AA9G00130, AA26G00018, AA221G00007, AA93G00076, AA63G00032, AA102G00050, AA38G00087, AA61G00588, AA1173G00002, AA33G00074, AA11G00052, AA46G00051, AA65G00110,
AA16G00108, AA15G00101, AA12G00110, AA39G00177, AA53G01222, AA57G00306, AA53G00395, AA44G00145, AA16G00041, AA31G00610, AA318G00001, AA13G00044, AA56G00067, AA491G00007, AA40G00424, AA23G00098, AA65G00025, AA32G00451, AA64G00025, AA53G00746, AA36G00033, AA39G00426, AA24G00048, AA93G00177, AA11G00112,
AA57G00066, AA561G00001, AA53G00835, AA52G00039, AA71G00019, AA32G00982, AA52G00056, AA45G00036, AA81G00051, AA21G00437, AA19G00209, AA53G01259, AA33G00017, AA58G00012, AA26G00008, AA61G00633, AA31G00797, AA33G00162, AA39G00367, AA53G00477, AA33G00156, AA2G00164, AA8G00065, AA57G00426, AA20G00089,
AA8G00154, AA203G00001, AA1G00061, AA154G00006, AA446G00001, AA6G00021, AA63G00020, AA178G00002, AA26G00822, AA25G00084, AA22G00003, AA65G00176, AA32G00524, AA1G00112, AA10G00087, AA32G01044, AA53G00707, AA70G00020, AA20G00104, AA57G00002, AA31G00031, AA13G00038, AA26G00614, AA26G00812, AA1G00043,
AA4G00278, AA32G00557, AA53G00352, AA102G00246, AA44G00174, AA131G00012, AA3G00164, AA55G00060, AA96G00117, AA4G00126, AA44G00144, AA210G00005, AA93G00205, AA60G00042, AA10G00109, AA21G00129, AA40G00434, AA32G00155, AA87G00351, AA19G00130, AA1G00143, AA57G00229, AA61G00042, AA33G00293, AA746G00001,
AA347G00006, AA5G00060, AA2131G00001, AA21G00566, AA11G00050, AA33G00015, AA61G00135, AA15G00166, AA63G00033, AA53G00289, AA19G00321, AA12G00061, AA66G00022, AA3G00003, AA44G00430, AA15G00237, AA44G00140, AA44G00001, AA4G00279, AA19G00453, AA57G00102, AA105G00013, AA31G00352, AA3G00166, AA33G00299,
AA53G00652, AA21G00034, AA61G00464, AA40G00282, AA21G00208, AA44G00300, AA32G00161, AA14G00057, AA32G00376, AA40G00396, AA5G00166, AA627G00001, AA32G00462, AA53G00815, AA44G00717, AA27G00195, AA1162G00001, AA93G00280, AA80G00003, AA12G00003, AA57G00070, AA2G00190, AA132G00004, AA8G00057, AA71G00012,
AA25G00052, AA731G00001, AA65G00217, AA33G00220, AA87G00049, AA87G00210, AA44G00572, AA53G00404, AA53G00459, AA16G00040, AA102G00193, AA102G00049, AA592G00003, AA54G00156, AA19G00129, AA6G00122, AA62G00015, AA39G00328, AA19G00332, AA61G00227, AA39G00494, AA1G00039, AA1G00165, AA224G00002, AA31G00511,
AA12G00169, AA31G00395, AA61G00655, AA969G00001, AA16G00021, AA40G00286, AA40G00551, AA63G00027, AA17G00093, AA39G00427, AA96G00130, AA169G00012, AA30G00231, AA40G00403, AA46G00088, AA44G00360, AA60G00170, AA53G01140, AA30G00359, AA26G00815, AA40G00052, AA39G00779, AA29G00219, AA336G00005, AA93G00102,
AA107G00003, AA13G00095, AA6G00331, AA61G00251, AA53G00524, AA1165G00002, AA119G00009, AA53G00424, AA31G00883, AA43G00082, AA303G00008, AA13G00137, AA200G00003, AA96G00133, AA30G00376, AA53G00601, AA54G00073, AA39G00809, AA1469G00001, AA31G00454, AA37G00035, AA26G00533, AA81G00030, AA40G00053, AA44G00167,
AA93G00089, AA93G00023, AA12G00194, AA8G00316, AA65G00074, AA13G00093, AA22G00060, AA27G00179, AA11G00030, AA996G00004, AA10G00350, AA61G00130, AA32G00433, AA28G00011, AA32G01144, AA118G00044, AA25G00004, AA6G00052, AA9G00079, AA32G00669, AA7G00031, AA2G00212, AA4G00300, AA26G00816, AA21G00358,
AA60G00194, AA53G00940, AA5G00052, AA32G01064, AA1G00080, AA2G00228, AA96G00152, AA61G00496, AA26G00370, AA3G00184, AA30G00143, AA25G00161, AA44G00716, AA321G00001, AA60G00279, AA578G00001, AA72G00003, AA7G00100, AA53G01235, AA8G00020, AA44G00293, AA39G00772, AA1G00106, AA44G00629, AA128G00005,
AA5G00144, AA32G01094, AA93G00105, AA9G00180, AA89G00003, AA26G00388, AA224G00007, AA123G00045, AA591G00001, AA54G00032, AA32G00438, AA79G00012, AA21G00451, AA40G00136, AA29G00278, AA33G00224, AA10G00416, AA22G00069, AA16G00102, AA186G00003, AA30G00255, AA16G00043, AA15G00314, AA220G00001, AA12G00098,
AA4G00041, AA4G00259, AA93G00158, AA60G00172, AA37G00091, AA53G01340, AA26G00470, AA37G00164, AA13G00004, AA20G00009, AA102G00331, AA26G00358, AA33G00201, AA53G00043, AA53G00494, AA33G00344, AA19G00005, AA53G00013, AA39G00118, AA118G00026, AA1G00131, AA32G00629, AA53G01396, AA93G00163, AA26G00712,
AA398G00002, AA134G00023, AA32G01179, AA42G00007, AA53G00942, AA5G00280, AA10G00320, AA54G00312, AA53G01141, AA54G00351, AA8G00365, AA170G00003, AA87G00124, AA53G00824, AA18G00153, AA394G00014, AA151G00003, AA48G00004, AA394G00004, AA87G00073, AA32G01128, AA13G00022, AA36G00035, AA1G00128, AA87G00366,
AA29G00328, AA4G00100, AA1972G00002, AA89G00022, AA26G00131, AA53G00900, AA10G00202, AA79G00025, AA32G00649, AA8G00134, AA4G00226, AA13G00140, AA48G00023, AA53G00324, AA9G00057, AA61G00343, AA21G00011, AA4G00173, AA123G00066, AA117G00006, AA93G00079, AA61G00673, AA44G00592, AA53G01397, AA10G00412,
AA31G00524, AA4G00011, AA2G00036, AA53G00004, AA39G00032, AA149G00007, AA51G00035, AA13G00026, AA93G00022, AA21G00553, AA134G00022, AA2G00103, AA1237G00001, AA454G00003, AA53G00807, AA230G00004, AA244G00009, AA825G00002, AA23G00031, AA44G00554, AA41G00030, AA61G00459, AA39G00143, AA57G00500, AA26G00514,
AA56G00056, AA53G01074, AA392G00001, AA93G00058, AA29G00251, AA10G00274, AA21G00074, AA4G00105, AA26G00419, AA3G00049, AA26G00015, AA26G00652, AA8G00331, AA39G00644, AA8G00212, AA31G00341, AA53G00428, AA102G00137, AA102G00129, AA53G00555, AA32G01141, AA8G00021, AA53G01236, AA1G00164, AA380G00002,
AA123G00046, AA46G00136, AA53G01177, AA26G00382, AA1141G00001, AA34G00010, AA53G01333, AA33G00115, AA52G00005, AA102G00117, AA17G00114, AA75G00013, AA237G00001, AA7G00070, AA132G00006, AA54G00122, AA26G00334, AA64G00004, AA221G00006, AA105G00033, AA4G00074, AA40G00517, AA23G00037, AA56G00053, AA123G00038,
AA11G00066, AA50G00046, AA53G00644, AA85G00014, AA57G00216, AA96G00125, AA87G00071, AA102G00212, AA79G00046, AA119G00002, AA39G00117, AA50G00059, AA37G00178, AA181G00001, AA87G00288, AA17G00072, AA11G00101, AA40G00395, AA67G00009, AA65G00097, AA32G00497, AA9G00085, AA140G00005, AA22G00108, AA15G00105,
AA8G00208, AA39G00320, AA9G00188, AA42G00009, AA14G00006, AA32G00075, AA65G00307, AA29G00036, AA44G00045, AA42G00002, AA40G00259, AA2G00073, AA29G00194, AA29G00019, AA6G00077, AA61G00564, AA48G00022, AA44G00216, AA204G00002, AA53G00602, AA53G00040, AA53G00832, AA19G00113, AA89G00009, AA61G00088,
AA13G00001, AA61G00675, AA46G00061, AA44G00675, AA6G00127, AA30G00264, AA32G00675, AA487G00001, AA40G00344, AA65G00057, AA38G00073, AA53G00219, AA18G00190, AA7G00101, AA32G00756, AA176G00003, AA2G00227, AA40G00635, AA57G00452, AA19G00062, AA31G00076, AA11G00051, AA29G00255, AA31G00619, AA227G00003,
AA110G00013, AA114G00009, AA31G00468, AA11G00085, AA825G00001, AA32G00368
